One subsystem of EMBL GEMs Flavobacterium degerlachei DSM 15718, a genome-scale metabolic model of Flavobacterium degerlachei DSM 15718: 54 reactions and 29 genes.
The model file names no subsystems; reactions are grouped by the subsystem or pathway that their identifiers have in BiGG, VMH, KEGG or MetaCyc, so a group may be only a fragment of its pathway.

1. 2 Phosphoglycolate transport inout via proton symport
   H+ [extracellular space] + 2-Phosphoglycolate [extracellular space] <-> 2-Phosphoglycolate [cytosol] + H+ [cytosol]

2. 4 aminobenzoate extracellular to cytosol
   4-Aminobenzoate [extracellular space] <-> 4-Aminobenzoate [cytosol]

3. Adenosine transport in via proton symport
   Adenosine [extracellular space] + H+ [extracellular space] -> Adenosine [cytosol] + H+ [cytosol]
   Genes: WP_091434941.1

4. L aspartate reversible transport via proton symport
   L-Aspartate [extracellular space] + H+ [extracellular space] <-> L-Aspartate [cytosol] + H+ [cytosol]
   Genes: WP_091434809.1

5. Cadmium transport out via ABC system, EC 3.6.3.46
   ATP [cytosol] + Cadmium [cytosol] + H2O [cytosol] -> ADP [cytosol] + H+ [cytosol] + Phosphate [cytosol] + Cadmium [extracellular space]
   Genes: WP_091429715.1

6. Citrulline reversible transport via proton symport
   H+ [extracellular space] + L-Citrulline [extracellular space] <-> L-Citrulline [cytosol] + H+ [cytosol]

7. Citrate transport in via Ni complex
   Citrate [extracellular space] + H+ [extracellular space] + Nickel [extracellular space] -> Citrate [cytosol] + H+ [cytosol] + Nickel [cytosol]

8. Cobalt (Co+2) transport via diffusion (extracellular to cytoplasm)
   Co2+ [cytosol] <-> Co2+ [extracellular space]
   Genes: WP_091432213.1

9. Cytidine transport in via proton symport
   Cytidine [extracellular space] + H+ [extracellular space] -> Cytidine [cytosol] + H+ [cytosol]
   Genes: WP_091434941.1

10. D-alanine transport via proton symport
   D-Alanine [extracellular space] + H+ [extracellular space] <-> D-Alanine [cytosol] + H+ [cytosol]
   Genes: WP_091433602.1

11. Dextrin transport in via proton symport
   H+ [extracellular space] + Dextrin [extracellular space] -> H+ [cytosol] + Dextrin [cytosol]

12. D-serine transport via proton symport
   H+ [extracellular space] + D-Serine [extracellular space] <-> H+ [cytosol] + D-Serine [cytosol]

13. Iron (II) transport via ABC system
   ATP [cytosol] + H2O [cytosol] + Fe2+ [extracellular space] -> ADP [cytosol] + Fe2+ [cytosol] + H+ [cytosol] + Phosphate [cytosol]
   Genes: WP_091428540.1 or WP_091430818.1

14. Fumarate reversible transport via symport
   Fumarate [extracellular space] + H+ [extracellular space] <-> Fumarate [cytosol] + H+ [cytosol]
   Genes: WP_091434809.1

15. D galactose transport in via proton symport
   D-Galactose [extracellular space] + H+ [extracellular space] -> D-Galactose [cytosol] + H+ [cytosol]
   Genes: WP_091434061.1 or WP_091434886.1

16. Galactitol transport via PEP:Pyr PTS
   Phosphoenolpyruvate [cytosol] + Galactitol [extracellular space] -> Galactitol 1-phosphate [cytosol] + Pyruvate [cytosol]

17. D-gluconate transport via proton symport, reversible
   D-Gluconate [extracellular space] + H+ [extracellular space] <-> D-Gluconate [cytosol] + H+ [cytosol]

18. L-glutamate transport via ABC system, EC 3.6.3.21
   ATP [cytosol] + H2O [cytosol] + L-Glutamate [extracellular space] -> ADP [cytosol] + L-Glutamate [cytosol] + H+ [cytosol] + Phosphate [cytosol]
   Genes: WP_091429179.1 and WP_091434648.1

19. L glutamate transport via proton symport  reversible
   L-Glutamate [extracellular space] + H+ [extracellular space] <-> L-Glutamate [cytosol] + H+ [cytosol]
   Genes: WP_091434807.1 or WP_091434809.1

20. Glucan transport via ATP transporter
   ATP [cytosol] + H2O [cytosol] + Beta-1,3/1,4-glucan (Barley, n=6, Glc beta1->3,4 Glc) [extracellular space] -> ADP [cytosol] + H+ [cytosol] + Phosphate [cytosol] + Beta-1,3/1,4-glucan (Barley, n=6, Glc beta1->3,4 Glc) [cytosol]

21. Glucan transport via ATP transporter
   ATP [cytosol] + H2O [cytosol] + Beta-1,3/1,4-glucan (Barley, n=4, Glc beta1->3,4 Glc) [extracellular space] -> ADP [cytosol] + H+ [cytosol] + Phosphate [cytosol] + Beta-1,3/1,4-glucan (Barley, n=4, Glc beta1->3,4 Glc) [cytosol]

22. Na+/glutamate symport
   L-Glutamate [extracellular space] + Sodium [extracellular space] -> L-Glutamate [cytosol] + Sodium [cytosol]
   Genes: WP_091434809.1

23. Glycine betaine transport via proton symport, reversible
   Glycine betaine [extracellular space] + H+ [extracellular space] <-> Glycine betaine [cytosol] + H+ [cytosol]
   Genes: WP_091429320.1

24. Glycerol transport via uniport (facilitated diffusion)
   Glycerol [extracellular space] -> Glycerol [cytosol]
   Genes: WP_091432623.1

25. H2CO3TP
   Carbonic acid [extracellular space] <-> Carbonic acid [cytosol]

26. Hexadecanoate transport via proton symport
   H+ [periplasm] + Hexadecanoate (n-C16:0) [periplasm] -> H+ [cytosol] + Hexadecanoate (n-C16:0) [cytosol]
   Genes: WP_091431024.1

27. Inosine transport in via proton symport
   H+ [extracellular space] + Inosine [extracellular space] -> H+ [cytosol] + Inosine [cytosol]
   Genes: WP_091434941.1

28. Potassium transport via uniport (facilitated diffusion)
   Potassium [extracellular space] -> Potassium [cytosol]
   Genes: WP_091435223.1

29. L-leucine transport in via sodium symport
   L-Leucine [periplasm] + Sodium [periplasm] <-> L-Leucine [cytosol] + Sodium [cytosol]

30. Laminoribiose transport via ABC-transporter
   ATP [cytosol] + H2O [cytosol] + Laminaribiose [extracellular space] -> ADP [cytosol] + H+ [cytosol] + Phosphate [cytosol] + Laminaribiose [cytosol]

31. Malate HNa lactate antiporter
   L-Lactate [cytosol] + Sodium [cytosol] + 2 H+ [extracellular space] + L-Malate [extracellular space] -> 2 H+ [cytosol] + L-Malate [cytosol] + L-Lactate [extracellular space] + Sodium [extracellular space]
   Genes: WP_091430270.1

32. L malate reversible transport via proton symport
   H+ [extracellular space] + L-Malate [extracellular space] <-> H+ [cytosol] + L-Malate [cytosol]
   Genes: WP_091434809.1

33. Na+/malate symporter
   L-Malate [extracellular space] + Sodium [extracellular space] -> L-Malate [periplasm] + Sodium [periplasm]

34. MALTHPabc
   ATP [cytosol] + H2O [cytosol] + Maltoheptaose [extracellular space] -> ADP [cytosol] + H+ [cytosol] + Maltoheptaose [cytosol] + Phosphate [cytosol]

35. MAN6P transport inout via proton symport
   H+ [extracellular space] + D-Mannose 6-phosphate [extracellular space] <-> H+ [cytosol] + D-Mannose 6-phosphate [cytosol]

36. Magnesium transport in/out via permease (no H+)
   Magnesium [extracellular space] -> Magnesium [cytosol]
   Genes: WP_091428508.1 or WP_091432213.1

37. Manganese transport in via proton symport
   H+ [extracellular space] + Mn2+ [extracellular space] -> H+ [cytosol] + Mn2+ [cytosol]
   Genes: WP_091428550.1

38. Sodium proton antiporter (H:NA is 2)
   Sodium [cytosol] + 2 H+ [extracellular space] -> 2 H+ [cytosol] + Sodium [extracellular space]
   Genes: WP_091432546.1

39. Ammonia ireversible transport (periplasm)
   H+ [periplasm] + Ammonium [periplasm] -> H+ [cytosol] + Ammonium [cytosol]
   Genes: WP_091431978.1

40. O-antigen unit (O5) translocase
   H+ [periplasm] + Undecaprenyl diphosphate galactose-rhamnose-mannose-abequose-acetyl [cytosol] -> H+ [cytosol] + Undecaprenyl diphosphate galactose-rhamnose-mannose-abequose-acetyl [periplasm]

41. O-antigen unit (O5) translocase
   Undecaprenyl diphosphate galactose-rhamnose-mannose-abequose-acetyl [periplasm] -> Undecaprenyl diphosphate galactose-rhamnose-mannose-abequose-acetyl [extracellular space]

42. PACt2r
   H+ [extracellular space] + Phenylacetic acid [extracellular space] <-> H+ [cytosol] + Phenylacetic acid [cytosol]

43. Phosphate transport via ABC system, EC 3.6.3.27
   ATP [cytosol] + H2O [cytosol] + Phosphate [extracellular space] -> ADP [cytosol] + H+ [cytosol] + 2 Phosphate [cytosol]
   Genes: WP_091434003.1 or (WP_091433995.1 and WP_091433998.1 and WP_091434000.1 and WP_091434003.1)

44. Phosphate transport in/out via three Na+ symporter
   3 Sodium [extracellular space] + Phosphate [extracellular space] -> 3 Sodium [cytosol] + Phosphate [cytosol]
   Genes: WP_091430115.1

45. SKMt2
   H+ [extracellular space] + Shikimate [extracellular space] <-> H+ [cytosol] + Shikimate [cytosol]
   Genes: WP_091434179.1

46. Sulfate transport in via proton symport
   H+ [extracellular space] + Sulfate [extracellular space] -> H+ [cytosol] + Sulfate [cytosol]
   Genes: WP_091429420.1

47. Spermidine transport via ABC system, EC 3.6.3.31
   ATP [cytosol] + H2O [cytosol] + Spermidine [extracellular space] -> ADP [cytosol] + H+ [cytosol] + Phosphate [cytosol] + Spermidine [cytosol]

48. Sulfur diffusion
   Sulfur [extracellular space] <-> Sulfur [cytosol]
   Genes: none (spontaneous)

49. Thymidine transport in via proton symport
   H+ [extracellular space] + Thymidine [extracellular space] -> H+ [cytosol] + Thymidine [cytosol]
   Genes: WP_091434941.1

50. Xylotriose ABC transport
   ATP [cytosol] + H2O [cytosol] + Xylotriose [extracellular space] -> ADP [cytosol] + H+ [cytosol] + Phosphate [cytosol] + Xylotriose [cytosol]

51. Oligo-xylan ABC transport
   ATP [cytosol] + H2O [cytosol] + Xylan (4 backbone units, 1 glcur side chain) [extracellular space] -> ADP [cytosol] + H+ [cytosol] + Phosphate [cytosol] + Xylan (4 backbone units, 1 glcur side chain) [cytosol]

52. Xylobiose ABC transport
   ATP [cytosol] + H2O [cytosol] + Xylobiose [extracellular space] -> ADP [cytosol] + H+ [cytosol] + Phosphate [cytosol] + Xylobiose [cytosol]

53. Copper transport via ABC system, EC 3.6.3.4
   ATP [cytosol] + H2O [cytosol] + Cu2+ [extracellular space] -> ADP [cytosol] + Cu2+ [cytosol] + H+ [cytosol] + Phosphate [cytosol]

54. Copper export via ATPase, EC 3.6.3.4
   ATP [cytosol] + Cu2+ [cytosol] + H2O [cytosol] -> ADP [cytosol] + H+ [cytosol] + Phosphate [cytosol] + Cu2+ [extracellular space]
   Genes: WP_091434399.1

Genes: WP_091434941.1, WP_091434809.1, WP_091429715.1, WP_091432213.1, WP_091434399.1, WP_091433602.1, WP_091428540.1, WP_091430818.1, WP_091434061.1, WP_091434886.1, WP_091429179.1, WP_091434648.1, WP_091434807.1, WP_091429320.1, WP_091432623.1, WP_091431024.1, WP_091435223.1, WP_091430270.1, WP_091428508.1, WP_091428550.1, WP_091432546.1, WP_091431978.1, WP_091434003.1, WP_091433995.1, WP_091433998.1, WP_091434000.1, WP_091430115.1, WP_091434179.1, WP_091429420.1

Subsystem: Transport